Tetrahydrofolate interconversion in Croceitalea dokdonensis DOKDO 023

Class: One-carbon metabolism. Proteins placed by automatic annotation (unreviewed entries).

Member: glycine hydroxymethyltransferase (EC 2.1.2.1). Genes: glyA (I595_553, A0A0P7B4K0)
  (6R)-5,10-methylene-5,6,7,8-tetrahydrofolate + glycine + H2O = (6S)-5,6,7,8-tetrahydrofolate + L-serine [RHEA:15481]
Member: methylenetetrahydrofolate reductase (NADH) (EC 1.5.1.54); methylenetetrahydrofolate reductase [NAD(P)H] (EC 1.5.1.20). Genes: I595_825 (A0A0P7AWM1)
  (6S)-5-methyl-5,6,7,8-tetrahydrofolate + NAD(+) = (6R)-5,10-methylene-5,6,7,8-tetrahydrofolate + NADH + H(+) [RHEA:19821]
Member: formate--tetrahydrofolate ligase (EC 6.3.4.3). Genes: fhs (I595_257, A0A0P7AYN5)
  (6S)-5,6,7,8-tetrahydrofolate + formate + ATP = (6R)-10-formyltetrahydrofolate + ADP + phosphate [RHEA:20221]
Member: methylenetetrahydrofolate dehydrogenase (NADP(+)) (EC 1.5.1.5); methenyltetrahydrofolate cyclohydrolase (EC 3.5.4.9). Genes: folD (I595_2732, A0A0P7AE44)
  (6R)-5,10-methylene-5,6,7,8-tetrahydrofolate + NADP(+) = (6R)-5,10-methenyltetrahydrofolate + NADPH [RHEA:22812]
  (6R)-5,10-methenyltetrahydrofolate + H2O = (6R)-10-formyltetrahydrofolate + H(+) [RHEA:23700]
